Organism: Olea europaea
Source: MapMan bin assignment (PLAZA 5.0)

Genes assigned to this bin (1):
- Oeu002282.1

MapMan bin: Protein translocation > endoplasmic reticulum > co-translational insertion system > SRP (signal recognition particle) complex > component SRP9
Identifier: 23.3.1.1.3
Parent bin: Protein translocation > endoplasmic reticulum > co-translational insertion system > SRP (signal recognition particle) complex
